Regulon: Prupe.1G371500 targets
Species: Prunus persica
Database: PlantRegMap
Method: promoter scan with the factor's binding motif, no further support

Genes with the motif in their promoter (528):
Prupe.7G120200, Prupe.8G169300, Prupe.6G216200, Prupe.6G169300, Prupe.1G020400, Prupe.1G463000, Prupe.2G304200, Prupe.1G258700, Prupe.8G031800, Prupe.1G105800, Prupe.4G164400, Prupe.6G165700, Prupe.8G190800, Prupe.2G183200, Prupe.5G037500, Prupe.3G203200, Prupe.5G115100, Prupe.3G032900, Prupe.8G084100, Prupe.5G044900, Prupe.7G246600, Prupe.1G293400, Prupe.2G298400, Prupe.3G038700, Prupe.1G025400,
Prupe.7G070600, Prupe.1G251500, Prupe.7G211100, Prupe.6G021800, Prupe.4G029400, Prupe.7G215100, Prupe.4G119500, Prupe.5G150800, Prupe.5G066500, Prupe.8G203300, Prupe.7G178400, Prupe.1G151900, Prupe.6G061800, Prupe.2G211000, Prupe.3G220100, Prupe.4G138000, Prupe.5G107000, Prupe.4G075000, Prupe.4G092100, Prupe.5G089400, Prupe.1G575300, Prupe.1G447200, Prupe.3G006200, Prupe.2G033000, Prupe.2G219500,
Prupe.1G554300, Prupe.1G250600, Prupe.4G086300, Prupe.1G512100, Prupe.2G327500, Prupe.3G257800, Prupe.5G187800, Prupe.8G070600, Prupe.6G241000, Prupe.8G140200, Prupe.2G125300, Prupe.6G180200, Prupe.5G092200, Prupe.8G072300, Prupe.1G373500, Prupe.6G196300, Prupe.1G056300, Prupe.7G263100, Prupe.5G032200, Prupe.2G062200, Prupe.2G315700, Prupe.8G151200, Prupe.1G506600, Prupe.4G172900, Prupe.7G088600,
Prupe.6G303500, Prupe.5G144800, Prupe.4G194100, Prupe.3G008000, Prupe.7G211200, Prupe.5G230000, Prupe.6G201100, Prupe.7G120000, Prupe.6G012300, Prupe.2G293100, Prupe.1G326400, Prupe.4G141000, Prupe.6G084100, Prupe.4G173300, Prupe.6G152900, Prupe.8G230200, Prupe.1G434300, Prupe.5G066400, Prupe.2G186500, Prupe.5G216600, Prupe.8G090500, Prupe.3G190800, Prupe.1G181600, Prupe.1G479800, Prupe.3G229700,
Prupe.1G450800, Prupe.4G270200, Prupe.5G231500, Prupe.4G230900, Prupe.1G518800, Prupe.2G302600, Prupe.6G007300, Prupe.7G040000, Prupe.3G054200, Prupe.5G006800, Prupe.1G494000, Prupe.3G064800, Prupe.7G009300, Prupe.5G177300, Prupe.1G329500, Prupe.8G106400, Prupe.1G395200, Prupe.2G145500, Prupe.6G091700, Prupe.8G060900, Prupe.5G100400, Prupe.2G214200, Prupe.5G063500, Prupe.2G316900, Prupe.1G145700,
Prupe.1G327600, Prupe.1G329400, Prupe.8G152200, Prupe.2G035800, Prupe.1G502000, Prupe.6G058400, Prupe.8G009300, Prupe.2G297800, Prupe.3G095000, Prupe.7G049600, Prupe.8G143200, Prupe.1G264300, Prupe.5G183600, Prupe.3G290000, Prupe.1G240900, Prupe.7G199800, Prupe.2G254100, Prupe.6G052400, Prupe.2G176500, Prupe.3G141200, Prupe.4G092200, Prupe.1G085800, Prupe.4G220400, Prupe.6G074700, Prupe.3G140700,
Prupe.4G134100, Prupe.4G236300, Prupe.1G010400, Prupe.3G166200, Prupe.5G238900, Prupe.3G243300, Prupe.1G539800, Prupe.1G215500, Prupe.7G134900, Prupe.1G388500, Prupe.6G081500, Prupe.5G087000, Prupe.6G064300, Prupe.4G178100, Prupe.2G159800, Prupe.6G177300, Prupe.2G275400, Prupe.3G151700, Prupe.1G554400, Prupe.1G576000, Prupe.8G117100, Prupe.3G255400, Prupe.1G172500, Prupe.2G115700, Prupe.1G212900,
Prupe.2G189100, Prupe.6G180500, Prupe.6G319300, Prupe.1G004900, Prupe.1G182600, Prupe.3G060700, Prupe.6G290700, Prupe.1G073100, Prupe.5G046000, Prupe.2G221200, Prupe.1G490600, Prupe.4G017800, Prupe.1G393800, Prupe.2G230300, Prupe.1G153100, Prupe.3G221500, Prupe.8G072600, Prupe.6G202000, Prupe.2G254200, Prupe.6G155200, Prupe.1G318800, Prupe.6G280000, Prupe.7G166100, Prupe.1G297200, Prupe.3G116700,
Prupe.5G062500, Prupe.3G097400, Prupe.7G165500, Prupe.8G108200, Prupe.2G014700, Prupe.1G088200, Prupe.4G200900, Prupe.1G260800, Prupe.6G268300, Prupe.3G144300, Prupe.1G232400, Prupe.1G063600, Prupe.1G416100, Prupe.3G265700, Prupe.1G380800, Prupe.1G145100, Prupe.4G072200, Prupe.1G297500, Prupe.2G283600, Prupe.8G070700, Prupe.6G080900, Prupe.1G367300, Prupe.1G415800, Prupe.5G178400, Prupe.1G457700,
Prupe.4G231000, Prupe.1G373200, Prupe.8G226700, Prupe.5G156100, Prupe.6G252100, Prupe.7G214200, Prupe.3G157700, Prupe.1G339200, Prupe.1G250700, Prupe.4G250300, Prupe.2G163500, Prupe.1G481300, Prupe.6G237100, Prupe.3G215200, Prupe.3G068900, Prupe.4G078500, Prupe.6G266800, Prupe.8G031000, Prupe.3G247500, Prupe.4G244300, Prupe.3G151900, Prupe.1G374500, Prupe.1G513900, Prupe.3G167700, Prupe.2G289100,
Prupe.6G140900, Prupe.3G243900, Prupe.6G306900, Prupe.7G258300, Prupe.1G074600, Prupe.4G255000, Prupe.8G049700, Prupe.1G208800, Prupe.3G082300, Prupe.6G008600, Prupe.5G019300, Prupe.8G230400, Prupe.3G015800, Prupe.6G241100, Prupe.3G267700, Prupe.3G182300, Prupe.6G131900, Prupe.2G004300, Prupe.2G287000, Prupe.1G047800, Prupe.8G083900, Prupe.1G293300, Prupe.1G363400, Prupe.6G124900, Prupe.7G083100,
Prupe.6G130300, Prupe.6G054200, Prupe.7G065500, Prupe.2G046800, Prupe.4G004800, Prupe.3G040100, Prupe.7G056400, Prupe.7G002300, Prupe.1G120700, Prupe.4G209900, Prupe.3G198300, Prupe.5G217600, Prupe.6G058000, Prupe.3G062200, Prupe.7G111300, Prupe.7G039800, Prupe.2G078600, Prupe.6G301400, Prupe.1G187000, Prupe.3G128200, Prupe.1G542600, Prupe.1G024800, Prupe.1G509100, Prupe.3G155400, Prupe.1G502500,
Prupe.8G062700, Prupe.8G119100, Prupe.4G173100, Prupe.6G107400, Prupe.3G223500, Prupe.1G025300, Prupe.3G061600, Prupe.1G326300, Prupe.8G090100, Prupe.5G226000, Prupe.6G008500, Prupe.2G155200, Prupe.3G190100, Prupe.6G280500, Prupe.2G275300, Prupe.5G138000, Prupe.4G239600, Prupe.8G041500, Prupe.4G197000, Prupe.2G172500, Prupe.4G234600, Prupe.4G251700, Prupe.1G102600, Prupe.4G088700, Prupe.2G245300,
Prupe.7G113600, Prupe.3G056800, Prupe.8G014800, Prupe.1G328100, Prupe.3G053400, Prupe.3G282800, Prupe.4G182500, Prupe.8G216400, Prupe.6G299200, Prupe.2G062300, Prupe.5G186000, Prupe.2G031900, Prupe.5G146200, Prupe.5G224900, Prupe.5G011600, Prupe.7G039300, Prupe.3G025500, Prupe.6G086400, Prupe.8G075000, Prupe.1G080400, Prupe.8G076200, Prupe.3G033100, Prupe.1G084400, Prupe.8G084600, Prupe.8G259200,
Prupe.1G284200, Prupe.4G054500, Prupe.1G414000, Prupe.8G270600, Prupe.7G101200, Prupe.1G038400, Prupe.2G157600, Prupe.6G023900, Prupe.8G146200, Prupe.1G264400, Prupe.4G133700, Prupe.4G269400, Prupe.6G034400, Prupe.4G132700, Prupe.6G135700, Prupe.2G129700, Prupe.1G284500, Prupe.1G523900, Prupe.3G243800, Prupe.1G372300, Prupe.2G270300, Prupe.1G153300, Prupe.3G263300, Prupe.1G085900, Prupe.1G178300,
Prupe.1G073000, Prupe.3G155800, Prupe.4G269000, Prupe.3G138200, Prupe.7G233600, Prupe.6G314300, Prupe.8G233200, Prupe.2G204800, Prupe.1G380900, Prupe.4G170600, Prupe.1G538000, Prupe.5G069200, Prupe.1G136300, Prupe.4G249400, Prupe.7G134300, Prupe.6G140600, Prupe.1G563100, Prupe.5G217100, Prupe.2G201300, Prupe.8G097200, Prupe.1G505500, Prupe.7G155300, Prupe.8G019300, Prupe.1G572600, Prupe.8G228800,
Prupe.1G472500, Prupe.2G035700, Prupe.5G002800, Prupe.1G095400, Prupe.1G069600, Prupe.8G078200, Prupe.5G025500, Prupe.8G095400, Prupe.8G271700, Prupe.2G016800, Prupe.1G562800, Prupe.8G200300, Prupe.1G009800, Prupe.2G131300, Prupe.6G100400, Prupe.3G074200, Prupe.7G259700, Prupe.6G232100, Prupe.7G258200, Prupe.1G400800, Prupe.2G227000, Prupe.5G006900, Prupe.4G229900, Prupe.2G204400, Prupe.6G100300,
Prupe.4G169000, Prupe.1G186400, Prupe.4G213900, Prupe.5G112800, Prupe.3G045500, Prupe.2G000900, Prupe.1G064400, Prupe.2G300600, Prupe.3G313400, Prupe.7G247200, Prupe.7G175700, Prupe.2G085900, Prupe.1G065500, Prupe.6G036500, Prupe.8G205400, Prupe.1G066100, Prupe.8G133800, Prupe.5G229700, Prupe.2G321000, Prupe.3G132400, Prupe.8G204000, Prupe.6G180300, Prupe.8G211300, Prupe.2G182000, Prupe.6G345300,
Prupe.7G068600, Prupe.8G211200, Prupe.4G142200, Prupe.1G434700, Prupe.4G060900, Prupe.2G113400, Prupe.8G244500, Prupe.6G344200, Prupe.7G103200, Prupe.8G017900, Prupe.8G252000, Prupe.8G226000, Prupe.5G151900, Prupe.8G218900, Prupe.6G128400, Prupe.2G270900, Prupe.4G081400, Prupe.2G195000, Prupe.1G342200, Prupe.4G167500, Prupe.8G211100, Prupe.1G040400, Prupe.6G129500, Prupe.7G152900, Prupe.1G117900,
Prupe.1G185700, Prupe.7G185600, Prupe.4G034400, Prupe.4G231100, Prupe.7G115100, Prupe.6G234800, Prupe.8G116000, Prupe.2G281300, Prupe.3G198600, Prupe.2G265400, Prupe.5G140600, Prupe.4G223200, Prupe.8G039600, Prupe.7G229400, Prupe.8G209200, Prupe.6G229700, Prupe.8G165700, Prupe.8G170400, Prupe.7G050700, Prupe.8G088800, Prupe.1G538200, Prupe.4G065700, Prupe.7G058200, Prupe.1G502300, Prupe.2G017800,
Prupe.1G528100, Prupe.5G014700, Prupe.6G178900, Prupe.5G211500, Prupe.2G222400, Prupe.6G153600, Prupe.4G195300, Prupe.6G257600, Prupe.3G028900, Prupe.3G100900, Prupe.7G026000, Prupe.3G146400, Prupe.2G253200, Prupe.1G169700, Prupe.7G025000, Prupe.8G251700, Prupe.1G342400, Prupe.5G101200, Prupe.3G240600, Prupe.7G214600, Prupe.4G269100, Prupe.7G024200, Prupe.7G257500, Prupe.4G190100, Prupe.8G194700,
Prupe.2G101100, Prupe.1G563800, Prupe.7G174200
